Signaling by GPCR

Organism: Schizosaccharomyces pombe
Source: Reactome R-SPO-372790

Inferred computationally, by protein orthology, from the curated human pathway; names of forms and residue numbers follow that pathway's proteins.

Parent pathway: Signaling Pathways
Sub-pathways:
- GPCR downstream signalling
- GPCR ligand binding

References, PMID: 18043707, 10202136, 16902930

Participating genes (sub-pathways included) (29): SPBC1348.10c, SPBC800.10c, cgs1, dpp1, gef1, gef2, gpa1, gpa2, ksg1, mgl1, pck1, pck2, pka1, plb1, plb2, plb3, plb4, plb5, psk1, rgs1, rho1, rho2, rho3, rho4, rho5, sck1, sck2, spm1, ucp8